Organism: Vigna angularis

Inferred computationally, by protein orthology, from the curated rice pathway; names of forms and residue numbers follow that pathway's proteins.

Steps:

(1) pantoyl lactone+beta-alanine->pantothenate
pantoyl lactone + b-Ala -> PanK
Takes place in: cytosol
Catalyst: LOC108325849, pantoate-beta-alanine ligase activity (EC 6.3.2.1)
Where:
  pantoyl lactone = (R)-pantolactone
  b-Ala = beta-alanine zwitterion
  PanK = (R)-pantothenate
Leads on, in another pathway, to: Pantothenate kinase

Members (1): LOC108325849

These steps make up the pathway: Pantothenate biosynthesis III
Plant Reactome R-VAN-1119568; GO: pantothenate biosynthetic process (GO:0015940)

Parent pathway: Cofactor biosyntheses